LPS core biosynthesis in Helicobacter ailurogastricus

Class: Bacterial outer membrane biogenesis. Proteins placed by automatic annotation (unreviewed entries).

Member: lipid IVA 3-deoxy-D-manno-octulosonic acid transferase (EC 2.4.99.12). Genes: HAL011_13020 (A0A0K2X8I1)
  lipid IVA (E. coli) + CMP-3-deoxy-beta-D-manno-octulosonate = alpha-Kdo-(2->6)-lipid IVA (E. coli) + CMP + H(+) [RHEA:28066]
